UMP biosynthesis via de novo pathway in Celeribacter baekdonensis B30

Class: Pyrimidine metabolism. Proteins placed by automatic annotation (unreviewed entries).

Sub-pathway: (S)-dihydroorotate from bicarbonate
Step 1 of 3: carbamoyl-phosphate synthase (glutamine-hydrolyzing) (EC 6.3.5.5); glutaminase (EC 3.5.1.2). Genes: carA (B30_03902, K2JDM3)
  hydrogencarbonate + L-glutamine + 2 ATP + H2O = carbamoyl phosphate + L-glutamate + 2 ADP + phosphate + 2 H(+) [RHEA:18633]
  L-glutamine + H2O = L-glutamate + NH4(+) [RHEA:15889]
Step 1 of 3: carbamoyl-phosphate synthase (glutamine-hydrolyzing) (EC 6.3.5.5); carbamoyl-phosphate synthase (ammonia) (EC 6.3.4.16). Genes: carB (B30_15171, K2J3S8)
  hydrogencarbonate + L-glutamine + 2 ATP + H2O = carbamoyl phosphate + L-glutamate + 2 ADP + phosphate + 2 H(+) [RHEA:18633]
  hydrogencarbonate + NH4(+) + 2 ATP = carbamoyl phosphate + 2 ADP + phosphate + 2 H(+) [RHEA:18029]
Step 2 of 3: aspartate carbamoyltransferase (EC 2.1.3.2). Genes: pyrB (B30_11972, K2IKS1)
  carbamoyl phosphate + L-aspartate = N-carbamoyl-L-aspartate + phosphate + H(+) [RHEA:20013]
Step 3 of 3: dihydroorotase (EC 3.5.2.3). Genes: pyrC (B30_04422, K2JF79)
  (S)-dihydroorotate + H2O = N-carbamoyl-L-aspartate + H(+) [RHEA:24296]

Sub-pathway: orotate from (S)-dihydroorotate (quinone route)
Step 1 of 1: dihydroorotate dehydrogenase (quinone) (EC 1.3.5.2). Genes: B30_15571 (K2J3X6)
  (S)-dihydroorotate + a quinone = orotate + a quinol [RHEA:30187]

Sub-pathway: UMP from orotate
Step 1 of 2: orotate phosphoribosyltransferase (EC 2.4.2.10). Genes: pyrE (B30_04427, K2JDV1)
  orotidine 5'-phosphate + diphosphate = orotate + 5-phospho-alpha-D-ribose 1-diphosphate [RHEA:10380]
Step 2 of 2: orotidine-5'-phosphate decarboxylase (EC 4.1.1.23). Genes: pyrF (B30_03485, K2KBL4)
  orotidine 5'-phosphate + H(+) = UMP + CO2 [RHEA:11596]
